Paenibacillus polymyxa J

Carbohydrate-active enzymes of this genome, by CAZy family (locus or protein name [GenBank protein]).
Taxonomy ID: 1406
Lineage: cellular organisms; Bacteria; Bacillati; Bacillota; Bacilli; Caryophanales; Paenibacillaceae; Paenibacillus
Glycoside Hydrolases (GH) in 115 proteins; GlycosylTransferases (GT) in 62 proteins; Polysaccharide Lyases (PL) in 11 proteins; Carbohydrate Esterases (CE) in 20 proteins; Carbohydrate-Binding Modules (CBM) in 41 proteins

GH1
  AOU00_06665 [AOK89522.1]
  AOU00_11760 [AOK92982.1]
  AOU00_07280 [AOK89628.1]
  AOU00_24275 [AOK93112.1]
  AOU00_08675 [AOK89878.1]
  AOU00_06720 [AOK89531.1]
  AOU00_15095 [AOK93011.1]
  AOU00_07990 [AOK89763.1]
  AOU00_05150 [AOK89262.1]
GH2
  AOU00_13920 [AOK90828.1]
  AOU00_22065 [AOK92258.1]
  AOU00_24900 (fragment) [AOK92779.1]
  AOU00_11430 [AOK90384.1]
  AOU00_15725 [AOK91142.1]
GH3
  AOU00_14275 [AOK90895.1]
  AOU00_17395 [AOK91443.1]
GH3+CBM6
  AOU00_10950 [AOK90294.1]
GH4
  AOU00_18015 [AOK91536.1]
  AOU00_17825 [AOK93049.1]
  AOU00_06830 [AOK89552.1]
GH5
  AOU00_15710 [AOK91139.1]
  AOU00_05595 [AOK89338.1]
  AOU00_09155 [AOK89969.1]
GH5+CBM3
  AOU00_05770 [AOK89371.1]
GH5+CBM46
  AOU00_12510 [AOK90579.1]
GH6+CBM3
  AOU00_18020 [AOK93054.1]
GH10
  AOU00_12285 [AOK90541.1]
GH11
  AOU00_17650 [AOK91489.1]
GH13
  AOU00_11410 [AOK90380.1]
  AOU00_15750 [AOK91146.1]
  AOU00_24815 [AOK92764.1]
  AOU00_14870 [AOK90983.1]
GH14+CBM25+CBM25+GH13
  AOU00_11610 [AOK90417.1]
GH16
  AOU00_09160 [AOK89970.1]
GH18
  AOU00_08260 [AOK89797.1]
  AOU00_14745 [AOK90959.1]
  AOU00_20705 [AOK92025.1]
GH23
  AOU00_21235 [AOK92115.1]
  AOU00_04070 [AOK89058.1]
GH25
  AOU00_18560 [AOK91635.1]
  AOU00_03715 [AOK88990.1]
GH26
  AOU00_25065 [AOK92809.1]
  AOU00_18710 [AOK91663.1]
  AOU00_03665 [AOK88980.1]
GH27
  AOU00_24210 [AOK92664.1]
GH28
  AOU00_03745 [AOK88996.1]
GH30
  AOU00_17400 [AOK91444.1]
  AOU00_15855 [AOK91166.1]
GH31
  AOU00_22150 [AOK92273.1]
GH32
  AOU00_16130 [AOK91216.1]
  AOU00_20675 [AOK93080.1]
  AOU00_25300 [AOK93123.1]
  AOU00_25195 (fragment) [AOK92832.1]
  AOU00_14170 [AOK90875.1]
  AOU00_09125 [AOK89963.1]
  AOU00_25190 [AOK92831.1]
  AOU00_25305 [AOK92849.1]
  AOU00_00110 [AOK88315.1]
GH32+CBM66+CBM66+GH32+CBM66+CBM38
  AOU00_20630 [AOK92012.1]
GH35
  AOU00_15705 [AOK91138.1]
GH36
  AOU00_24735 [AOK92748.1]
  AOU00_16235 [AOK91236.1]
  AOU00_15445 [AOK91092.1]
  AOU00_00235 [AOK88338.1]
GH42
  AOU00_15935 [AOK91180.1]
  AOU00_03325 [AOK88919.1]
  AOU00_22340 [AOK92311.1]
GH43
  AOU00_21990 [AOK92245.1]
  AOU00_14200 [AOK90881.1]
  AOU00_11385 [AOK90376.1]
  AOU00_16745 [AOK91325.1]
  AOU00_11750 [AOK90444.1]
  AOU00_21995 [AOK92246.1]
GH43+CBM13
  AOU00_20690 [AOK92022.1]
GH43+CBM22+CBM91
  AOU00_24440 [AOK92703.1]
GH43+CBM6+CBM36
  AOU00_24435 [AOK92702.1]
GH43+CBM91
  AOU00_03730 [AOK88993.1]
GH44+CBM35+GH26+CBM3
  AOU00_09930 [AOK92968.1]
GH46
  AOU00_05355 [AOK89299.1]
GH48+CBM3
  AOU00_24560 [AOK93116.1]
GH51
  AOU00_02835 [AOK88827.1]
  AOU00_14295 [AOK90899.1]
  AOU00_13840 [AOK90813.1]
GH52
  AOU00_11600 [AOK90415.1]
GH53
  AOU00_03320 [AOK92903.1]
GH65
  AOU00_14000 [AOK90844.1]
GH67
  AOU00_11605 [AOK90416.1]
GH68
  AOU00_16125 [AOK91215.1]
GH74+CBM3
  AOU00_00640 [AOK88413.1]
GH81+CBM56
  AOU00_08960 [AOK89931.1]
GH84
  AOU00_14400 [AOK90919.1]
GH88
  AOU00_23685 [AOK92564.1]
GH94
  AOU00_14270 [AOK93006.1]
GH95
  AOU00_08680 [AOK89879.1]
GH105
  AOU00_16385 [AOK93026.1]
  AOU00_17080 [AOK91384.1]
  AOU00_11685 [AOK90431.1]
GH112
  AOU00_17085 [AOK91385.1]
GH115
  AOU00_03405 (fragment) [AOK92904.1]
GH127
  AOU00_13855 [AOK90816.1]
GH130
  AOU00_11355 [AOK90372.1]
  AOU00_11330 [AOK90367.1]
GH140
  AOU00_07245 [AOK89623.1]
GH146
  AOU00_13885 [AOK90821.1]
  AOU00_17900 [AOK93053.1]
GT1
  AOU00_09070 [AOK89952.1]
  AOU00_09120 [AOK89962.1]
GT2
  AOU00_14330 [AOK90906.1]
  AOU00_19900 [AOK91879.1]
  AOU00_06790 [AOK89544.1]
  AOU00_21015 [AOK92073.1]
  AOU00_07340 [AOK89639.1]
  AOU00_06775 [AOK89541.1]
  AOU00_08755 [AOK89894.1]
  AOU00_09745 [AOK90064.1]
  AOU00_18680 [AOK91658.1]
  AOU00_06985 [AOK89576.1]
  AOU00_07400 [AOK89651.1]
  AOU00_07215 [AOK89618.1]
  AOU00_07420 [AOK89655.1]
  AOU00_09740 [AOK90063.1]
  AOU00_07415 [AOK89654.1]
  AOU00_08750 [AOK89893.1]
  AOU00_13800 [AOK90805.1]
  AOU00_10000 [AOK90113.1]
  AOU00_15170 [AOK91039.1]
  AOU00_09830 [AOK90081.1]
  AOU00_07335 [AOK89638.1]
  AOU00_07220 [AOK89619.1]
  AOU00_07410 [AOK89653.1]
  AOU00_10005 [AOK90114.1]
  AOU00_18655 [AOK91654.1]
GT2+GT2
  AOU00_09785 [AOK90072.1]
GT4
  AOU00_18695 [AOK93061.1]
  AOU00_07225 [AOK89620.1]
  AOU00_18770 [AOK91675.1]
  AOU00_18765 [AOK91674.1]
  AOU00_02015 [AOK88670.1]
  AOU00_21820 [AOK92216.1]
  AOU00_22085 [AOK92262.1]
  AOU00_07315 [AOK89634.1]
  AOU00_07440 [AOK89659.1]
  AOU00_07365 [AOK89644.1]
  AOU00_24160 [AOK92654.1]
  AOU00_06780 [AOK89542.1]
  AOU00_18690 [AOK91660.1]
  AOU00_18685 [AOK91659.1]
GT5
  AOU00_00740 [AOK88433.1]
GT26
  AOU00_18775 [AOK93062.1]
  AOU00_10285 [AOK92971.1]
  AOU00_18665 [AOK91656.1]
GT28
  AOU00_19890 [AOK91877.1]
  AOU00_15290 [AOK91061.1]
  AOU00_03925 [AOK89029.1]
  AOU00_15555 [AOK91112.1]
GT35
  AOU00_23470 [AOK92525.1]
GT51
  AOU00_03145 [AOK88886.1]
  AOU00_13380 [AOK90740.1]
  AOU00_02910 [AOK88842.1]
  AOU00_01510 [AOK88574.1]
GT119
  AOU00_03930 [AOK89030.1]
  AOU00_03090 [AOK88876.1]
  AOU00_10460 [AOK90202.1]
GT121
  AOU00_18660 [AOK91655.1]
GTnc
  AOU00_09780 [AOK90071.1]
GTnc+GT2
  AOU00_21020 [AOK92074.1]
PL1
  AOU00_20000 [AOK91897.1]
  AOU00_05640 [AOK89346.1]
PL1+CBM108+CE8
  AOU00_09075 [AOK89953.1]
PL3
  AOU00_17285 [AOK91422.1]
PL9
  AOU00_11675 [AOK90429.1]
  AOU00_04650 [AOK89169.1]
PL10
  AOU00_21145 [AOK92099.1]
PL11
  AOU00_17490 [AOK93043.1]
  AOU00_17915 [AOK91516.1]
PL33
  AOU00_23675 [AOK92562.1]
CE2
  AOU00_07015 [AOK89582.1]
CE4
  AOU00_19040 [AOK91722.1]
  AOU00_11690 [AOK90432.1]
  AOU00_14880 [AOK90984.1]
  AOU00_21500 [AOK92157.1]
  AOU00_06100 [AOK89431.1]
  AOU00_00710 [AOK88427.1]
  AOU00_09335 [AOK89987.1]
  AOU00_22875 [AOK93099.1]
CE4+CBM36
  AOU00_18225 [AOK91573.1]
CE7
  AOU00_11325 [AOK90366.1]
  AOU00_05755 [AOK89368.1]
CE8
  AOU00_03735 [AOK88994.1]
CE9
  AOU00_07160 [AOK89609.1]
CE12
  AOU00_16380 [AOK91263.1]
  AOU00_03775 [AOK89002.1]
  AOU00_19790 [AOK91857.1]
  AOU00_23995 [AOK92624.1]
CE14
  AOU00_02020 [AOK88671.1]
CBM22+CBM22+GH10
  AOU00_11465 [AOK90391.1]
CBM26+GH13
  AOU00_25090 [AOK92813.1]
CBM32
  AOU00_15810 [AOK91157.1]
CBM34+GH13
  AOU00_14920 [AOK90992.1]
CBM35+CBM35+GH26
  AOU00_15475 [AOK91097.1]
CBM38+CBM38+GH32+CBM38
  AOU00_25310 [AOK92850.1]
CBM48+GH13
  AOU00_00745 [AOK88434.1]
CBM48+GH13+CBM41
  AOU00_05955 [AOK89403.1]
CBM50
  AOU00_01005 [AOK92884.1]
  AOU00_18490 [AOK91623.1]
  AOU00_18440 [AOK91613.1]
  AOU00_12550 [AOK90587.1]
  AOU00_10190 [AOK90149.1]
  AOU00_00715 [AOK88428.1]
CBM50+CBM50
  AOU00_06425 [AOK89481.1]
  AOU00_21535 [AOK92164.1]
CBM54
  AOU00_01285 [AOK88531.1]
CBM63
  AOU00_04530 [AOK89145.1]
CBM66+CBM66+GH32+CBM66
  AOU00_25200 [AOK93122.1]
CBM66+PL1
  AOU00_13960 [AOK90836.1]